beta-Lactam resistance - Aedoeadaptatus ivorii
KEGG pathway piv01501
Organism: Aedoeadaptatus ivorii (Prokaryotes > Bacteria > other Bacillota > Aedoeadaptatus)
Projected from a reference pathway through KEGG orthologs, so not all of it need apply to this organism.
Class: Human Diseases > Drug resistance: antimicrobial

The beta-lactam antibiotics are the most widely used group of antibiotics, which exert their effect by interfering with the structural crosslinking of peptidoglycans in bacterial cell walls. Over the past decades, a rapid increase in the number of beta-lactam-resistant clinical isolates is observed. Bacterial resistance to beta-lactam antibiotics can be achieved by any of the following strategies: producing inactivating enzymes called beta-lactamases, altering the beta-lactam targets of penicillin-binding proteins (PBPs), reducing transport of beta-lactams into the periplasmic space via changes in porins, and using the mechanisms for exclusion of beta-lactams by way of efflux pumps. Resistance may result from intrinsic properties of organisms, through gene mutations, and through plasmid- and transposon-specified genes.

[Interactions and regulation (reference wiring, genes placed by orthology)]
  Key: -> activation, -| inhibition, => induced expression, =| repressed expression, --- binding, -+- dissociation, ..> indirect effect, -/- lost interaction, ... state change.
  beta-Lactam antibiotics -| mrcA/pbpD; ftsI_1
  beta-Lactam antibiotics -> oppA group (oppA, oppB, gsiD_2, gsiA_3, gsiA_4) (indirect effect)

[Genes]
  oppA (NCTC13079_01441): Stage 0 sporulation protein KA [K15580]
  oppB (NCTC13079_01442): Oligopeptide transport system permease protein oppB [K15581]
  gsiD_2 (NCTC13079_01443): Glutathione transport system permease protein gsiD [K15582]
  gsiA_3 (NCTC13079_01444): Glutathione import ATP-binding protein GsiA [K15583]
  gsiA_4 (NCTC13079_01445): Glutathione import ATP-binding protein GsiA [K10823]
  mrcA (NCTC13079_00944): Penicillin-binding protein 1A [K05366; EC 2.4.99.28, 3.4.16.4]
  pbpD (NCTC13079_01335): Penicillin-binding protein 4 precursor [K05366; EC 2.4.99.28, 3.4.16.4]
  ftsI_1 (NCTC13079_00651): Peptidoglycan synthase FtsI precursor [K05515; EC 3.4.16.4]
